HDMs demethylate histones

Organism: Caenorhabditis elegans
Source: Reactome R-CEL-3214842

Inferred computationally, by protein orthology, from the curated human pathway; names of forms and residue numbers follow that pathway's proteins.

Evidence (PubMed): 17825402, 17761849, 19574390, 22615488, 16732293, 16603238, 17351631, 17947579, 16732292, 17320163, 17320160, 17713478, 17500065, 17311883, 11740497, 16603237, 17320161, 16738407, 11165500, 17310255, 16261189, 16362057, 17851529, 23142576

Parent pathway: Chromatin modifying enzymes

Steps (the source gives no order; links and order are inferred where one step's product is used by another):

1. KDM5A-D demethylate Me3K5-histone H3
O2 + 2OG + Me3K5-histone H3 => Me2K5-histone H3 + CH2O + CO2 + SUCCA
Takes place in: nucleoplasm
Catalysed by: KDM5A-D, histone demethylase activity
Where:
  2OG = 2-oxoglutarate(2-)
  Me3K5-histone H3 = any of Homologues of Me3K5-HIST1H3A
  Homologues of Me3K5-HIST1H3A = any of Me3K5-HIST1H3A (his-40), Me3K5-HIST1H3A (his-2)
  Me3K5-HIST1H3A (his-40): with N6,N6,N6-trimethyl-L-lysine at 5
  Me3K5-HIST1H3A (his-2): with N6,N6,N6-trimethyl-L-lysine at 5
  Me2K5-histone H3 = any of Homologues of Me2K5-HIST1H3A
  Homologues of Me2K5-HIST1H3A = any of Me2K5-HIST1H3A (his-40), Me2K5-HIST1H3A (his-2)
  Me2K5-HIST1H3A (his-40): with N6,N6-dimethyl-L-lysine at 5
  Me2K5-HIST1H3A (his-2): with N6,N6-dimethyl-L-lysine at 5
  CH2O = formaldehyde
  SUCCA = succinate(2-)
  KDM5A-D = any of KDM5A (rbr-2), KDM5B (rbr-2), KDM5C (rbr-2), KDM5D (rbr-2)
Evidence (PubMed): 17351631, 17320163, 17310255, 17320160, 17311883, 17320161
Leads to: step 2, step 3

2. KDM1A, KDM1B demethylate Me2K5-histone H3
Me2K5-histone H3 => CH2O + MeK5-histone H3
Takes place in: nucleoplasm
Catalysed by: KDM1A,KDM1B, histone demethylase activity
Where:
  MeK5-histone H3 = any of Homologues of Me1K5-H3C1
  Homologues of Me1K5-H3C1 = any of Me1K5-H3C1 (his-40), Me1K5-H3C1 (his-2)
  Me1K5-H3C1 (his-40): with N6-methyl-L-lysine at 5
  Me1K5-H3C1 (his-2): with N6-methyl-L-lysine at 5
  KDM1A,KDM1B = any of KDM1A (spr-5), KDM1B (amx-1)
Evidence (PubMed): 18440794, 19727073, 17851108, 16079795, 16079794, 16362057, 19395867, 15620353
Leads to: step 4

3. KDM5A-D demethylate Me2K5-histone H3
Me2K5-histone H3 + O2 + 2OG => CH2O + CO2 + MeK5-histone H3 + SUCCA
Takes place in: nucleoplasm
Catalysed by: KDM5A-D, histone demethylase activity
Evidence (PubMed): 17351631, 17320163, 17310255, 17320160, 17311883, 17320161
Leads to: step 4

4. KDM1A, KDM1B demethylate MeK5-histone H3
MeK5-histone H3 => Replicative histone H3 + CH2O
Takes place in: nucleoplasm
Catalysed by: KDM1A,KDM1B, histone demethylase activity
Where:
  Replicative histone H3 = any of Homologues of HIST1H3A
  Homologues of HIST1H3A = any of his-40, his-27
Evidence (PubMed): 18440794, 19727073, 17851108, 16079795, 16079794, 16362057, 19395867, 15620353

5. KDM4A, KDM4B, KDM4C, KDM4D, MINA demethylate Me3K10-histone H3
O2 + Me3K10-histone H3 + 2OG => Me2K10-histone H3 + CH2O + CO2 + SUCCA
Takes place in: nucleoplasm
Catalysed by: KDM4A, KDM4B, KDM4C, KDM4D, MINA, histone demethylase activity
Where:
  Me3K10-histone H3 = any of Homologues of Me3K10-HIST1H3A
  Homologues of Me3K10-HIST1H3A = any of Me3K10-HIST1H3A (his-40), Me3K10-HIST1H3A (his-2)
  Me3K10-HIST1H3A (his-40): with N6,N6,N6-trimethyl-L-lysine at 10
  Me3K10-HIST1H3A (his-2): with N6,N6,N6-trimethyl-L-lysine at 10
  Me2K10-histone H3 = any of Homologues of Me2K10-HIST1H3A
  Homologues of Me2K10-HIST1H3A = any of Me2K10-HIST1H3A (his-40), Me2K10-HIST1H3A (his-2)
  Me2K10-HIST1H3A (his-40): with N6,N6-dimethyl-L-lysine at 10
  Me2K10-HIST1H3A (his-2): with N6,N6-dimethyl-L-lysine at 10
  KDM4A, KDM4B, KDM4C, KDM4D, MINA = any of KDM4A (jmjd-2), KDM4C (jmjd-2)
Evidence (PubMed): 16732293, 16603238, 16738407, 16732292, 19502796
Leads to: step 6, step 7

6. KDM3A, KDM3B, KDM7A, PHF2:ARID5B, PHF8 demethylate Me2K10-histone H3
O2 + Me2K10-histone H3 + 2OG => CH2O + MeK10-replicative histone H3 + CO2 + SUCCA
Takes place in: nucleoplasm
Catalysed by: KDM3A,KDM3B,KDM7A,PHF2:ARID5B,PHF8, histone demethylase activity
Where:
  MeK10-replicative histone H3 = any of Homologues of MeK10-HIST1H3A
  Homologues of MeK10-HIST1H3A = any of MeK10-HIST1H3A (his-40), MeK10-HIST1H3A (his-2)
  MeK10-HIST1H3A (his-40): with N6-methyl-L-lysine at 10
  MeK10-HIST1H3A (his-2): with N6-methyl-L-lysine at 10
  KDM3A,KDM3B,KDM7A,PHF2:ARID5B,PHF8 = any of Homologues of KDM7A, PHF8 (jmjd-1.2)
  Homologues of KDM7A = any of jmjd-1.1, KDM7A (jmjd-1.2)
Evidence (PubMed): 20346720, 21532585, 20622854, 22615488, 20208542, 20023638, 19843542, 20084082, 20129925, 16603237, 20421419, 20622853
Leads to: step 8

7. KDM4A, KDM4B, KDM4C, KDM4D demethylate Me2K10-histone H3
O2 + Me2K10-histone H3 + 2OG => CH2O + MeK10-replicative histone H3 + CO2 + SUCCA
Takes place in: nucleoplasm
Catalysed by: KDM4A, KDM4B, KDM4C, KDM4D, MINA, histone demethylase activity
Evidence (PubMed): 16732293, 16603238, 16738407, 16732292, 19502796
Leads to: step 8

8. KDM3A, KDM3B, KDM7A, PHF2:ARID5B, PHF8 demethylate MeK10-histone H3
O2 + MeK10-replicative histone H3 + 2OG => Replicative histone H3 + CH2O + CO2 + SUCCA
Takes place in: nucleoplasm
Catalysed by: KDM3A,KDM3B,KDM7A,PHF2:ARID5B,PHF8, histone demethylase activity
Evidence (PubMed): 20346720, 21532585, 20622854, 22615488, 20208542, 20023638, 19843542, 20084082, 20129925, 16603237, 20421419, 20622853

9. JMJD6 demethylates Me2sR4-HIST1H4
his-56 (his-1) {symmetric dimethyl-L-arginine at 4} + O2 + 2OG => MeR4-HIST1H4 (his-1) + CH2O + CO2 + SUCCA
Takes place in: nucleoplasm
Catalysed by: JMJD6 (psr-1), histone demethylase activity
Where:
  MeR4-HIST1H4 (his-1): with omega-N-methyl-L-arginine at 4
Evidence (PubMed): 24498420, 19574390, 17947579, 24606677
Leads to: step 10

10. JMJD6 demethylates MeR4-HIST1H4
MeR4-HIST1H4 (his-1) + O2 + 2OG => his-56 (his-1) + CH2O + CO2 + SUCCA
Takes place in: nucleoplasm
Catalysed by: JMJD6 (psr-1), histone demethylase activity
Evidence (PubMed): 24498420, 19574390, 17947579, 24606677

11. KDM6A, KDM6B, KDM7A demethylate Me3K28-histone H3
O2 + Me3K28-histone H3 + 2OG => CH2O + CO2 + Me2K28-histone H3 + SUCCA
Takes place in: nucleoplasm
Catalysed by: KDM6A,KDM6B,KDM6C,KDM7A, histone demethylase activity
Where:
  Me3K28-histone H3 = any of Homologues of Me3K28-HIST1H3A
  Homologues of Me3K28-HIST1H3A = any of Me3K28-HIST1H3A (his-40), Me3K28-HIST1H3A (his-2)
  Me3K28-HIST1H3A (his-40): with N6,N6,N6-trimethyl-L-lysine at 28
  Me3K28-HIST1H3A (his-2): with N6,N6,N6-trimethyl-L-lysine at 28
  Me2K28-histone H3 = any of Homologues of Me2K28-HIST1H3A
  Homologues of Me2K28-HIST1H3A = any of Me2K28-HIST1H3A (his-40), Me2K28-HIST1H3A (his-2)
  Me2K28-HIST1H3A (his-40): with N6,N6-dimethyl-L-lysine at 28
  Me2K28-HIST1H3A (his-2): with N6,N6-dimethyl-L-lysine at 28
  KDM6A,KDM6B,KDM6C,KDM7A = any of utx-1, Homologues of KDM6B, Homologues of KDM6C, Homologues of KDM7A
  Homologues of KDM6B = any of utx-1, jmjd-3.3(1-1643), jmjd-3.2(1-1643), KDM6B (jmjd-3.1)
  Homologues of KDM6C = any of utx-1, jmjd-3.3(1-1347), jmjd-3.2(1-1347), KDM6C (jmjd-3.1)
Evidence (PubMed): 17825402, 17761849, 20023638, 17713478, 17500065, 24798337, 20084082, 17851529
Leads to: step 12

12. KDM6A, KDM6B, KDM7A demethylate Me2K28-histone H3
O2 + Me2K28-histone H3 + 2OG => MeK28-histone H3 + CH2O + CO2 + SUCCA
Takes place in: nucleoplasm
Catalysed by: KDM6A,KDM6B,KDM6C,KDM7A, histone demethylase activity
Where:
  MeK28-histone H3 = any of Homologues of MeK28-HIST1H3A
  Homologues of MeK28-HIST1H3A = any of MeK28-HIST1H3A (his-40), MeK28-HIST1H3A (his-2)
  MeK28-HIST1H3A (his-40): with N6-methyl-L-lysine at 28
  MeK28-HIST1H3A (his-2): with N6-methyl-L-lysine at 28
Evidence (PubMed): 17825402, 17761849, 20023638, 17713478, 17500065, 24798337, 20084082, 17851529

13. JMJD6 demethylates Me2R3-histone H3
O2 + Me2R3-histone H3 + 2OG => 2 MeR3-histone H3 + CH2O + CO2 + SUCCA
Takes place in: nucleoplasm
Catalysed by: JMJD6 (psr-1), histone demethylase activity
Where:
  Me2R3-histone H3 = any of Homologues of Me2aR3-HIST1H3A, Homologues of Me2sR3-HIST1H3A
  Homologues of Me2aR3-HIST1H3A = any of his-40 {asymmetric dimethyl-L-arginine at 3}, his-27 {asymmetric dimethyl-L-arginine at 3}
  Homologues of Me2sR3-HIST1H3A = any of his-40 {symmetric dimethyl-L-arginine at 3}, his-27 {symmetric dimethyl-L-arginine at 3}
  MeR3-histone H3 = any of Homologues of MeR3-HIST1H3A
  Homologues of MeR3-HIST1H3A = any of MeR3-HIST1H3A (his-40), MeR3-HIST1H3A (his-2)
  MeR3-HIST1H3A (his-40): with omega-N-methyl-L-arginine at 3
  MeR3-HIST1H3A (his-2): with omega-N-methyl-L-arginine at 3
Evidence (PubMed): 24498420, 19574390, 17947579, 24606677
Leads to: step 14

14. JMJD6 demethylates MeR3-histone H3
MeR3-histone H3 + O2 + 2OG => Replicative histone H3 + CH2O + CO2 + SUCCA
Takes place in: nucleoplasm
Catalysed by: JMJD6 (psr-1), histone demethylase activity
Evidence (PubMed): 24498420, 19574390, 17947579, 24606677

15. KDM2A, KDM2B, KDM4A demethylate Me2K37-histone H3
Me2K37-histone H3 + O2 + 2OG => MeK37-histone H3 + CH2O + CO2 + SUCCA
Takes place in: nucleoplasm
Catalysed by: KDM2A, KDM2B, KDM4A, histone demethylase activity
Where:
  Me2K37-histone H3 = any of Homologues of Me2K37-HIST1H3A
  Homologues of Me2K37-HIST1H3A = any of Me2K37-HIST1H3A (his-40), Me2K37-HIST1H3A (his-2)
  Me2K37-HIST1H3A (his-40): with N6,N6-dimethyl-L-lysine at 37
  Me2K37-HIST1H3A (his-2): with N6,N6-dimethyl-L-lysine at 37
  MeK37-histone H3 = any of Homologues of MeK37-HIST1H3A
  Homologues of MeK37-HIST1H3A = any of MeK37-HIST1H3A (his-40), MeK37-HIST1H3A (his-2)
  MeK37-HIST1H3A (his-40): with N6-methyl-L-lysine at 37
  MeK37-HIST1H3A (his-2): with N6-methyl-L-lysine at 37
  KDM2A, KDM2B, KDM4A = any of KDM2A (jhdm-1), KDM2B (jhdm-1), KDM4A (jmjd-2)
Evidence (PubMed): 20457893, 16732292, 16362057, 29563586
Leads to: step 16

16. KDM2A, KDM2B, KDM4A demethylate MeK37-histone H3
O2 + MeK37-histone H3 + 2OG => Replicative histone H3 + CH2O + CO2 + SUCCA
Takes place in: nucleoplasm
Catalysed by: KDM2A, KDM2B, KDM4A, histone demethylase activity
Evidence (PubMed): 16732292, 16362057

17. PHF8 demethylates MeK21-histone H4
O2 + MeK21-HIST1H4 (his-1) + 2OG => his-56 (his-1) + CH2O + CO2 + SUCCA
Takes place in: nucleoplasm
Catalysed by: PHF8 (jmjd-1.2), histone demethylase activity
Where:
  MeK21-HIST1H4 (his-1): with N6-methyl-L-lysine at 21
Evidence (PubMed): 20622854, 19843542, 20622853

Participating genes (15): amx-1, his-1, his-2, his-40, jhdm-1, jmjd-1.1, jmjd-1.2, jmjd-2, jmjd-3.1, jmjd-3.2, jmjd-3.3, psr-1, rbr-2, spr-5, utx-1